# Rpl26
Organism: Rattus norvegicus (translated from human by orthology)
Identifier: G3V6I9

Regulation collected from pathway and interaction resources:
1. A0A0G2JSI8 regulates transcription of Rpl26 [HTRIdb; PMID 20610535]